# protein > degradation;DNA > synthesis/chromatin structure

Organism: Chlamydomonas reinhardtii
Source: MapMan bin assignment (MapMan 3, JGI v5.5)

Genes assigned to this bin (1):
- CHLRE_17g718850v5 (uncharacterized protein)

Parent bin: protein > degradation;DNA
